A KEGG organism pathway
Organism: Aminobacterium sp. MB27-C1 (Prokaryotes > Bacteria > Synergistota > Aminobacterium)
The steps and any description are KEGG's general ones. This genome's genes are matched to them by orthology.

## Reaction sequence 1 (genes listed for only part of it)
(1) GTP => 2,5-Diamino-6-(5-phospho-D-ribosylamino)pyrimidin-4(3H)-one. GTP + 4 H2O <=> Formate + 2,5-Diamino-6-(5-phospho-D-ribosylamino)pyrimidin-4(3H)-one + 2 Orthophosphate (R00425, EC 3.5.4.25). Catalysed by 3,4-dihydroxy 2-butanone 4-phosphate synthase / GTP cyclohydrolase II: RBH88_05150.
(2) 2,5-Diamino-6-(5-phospho-D-ribosylamino)pyrimidin-4(3H)-one => 5-Amino-6-(5'-phosphoribosylamino)uracil. 2,5-Diamino-6-(5-phospho-D-ribosylamino)pyrimidin-4(3H)-one + H2O <=> 5-Amino-6-(5'-phosphoribosylamino)uracil + Ammonia (R03459, EC 3.5.4.26). Catalysed by diaminohydroxyphosphoribosylaminopyrimidine deaminase / 5-amino-6-(5-phosphoribosylamino)uracil reductase: ribD (RBH88_05140).
(3) 5-Amino-6-(5'-phosphoribosylamino)uracil => 5-Amino-6-(5'-phospho-D-ribitylamino)uracil. 5-Amino-6-(5'-phospho-D-ribitylamino)uracil + NADP+ <=> 5-Amino-6-(5'-phosphoribosylamino)uracil + NADPH + H+ (R03458, EC 1.1.1.193). Catalysed by diaminohydroxyphosphoribosylaminopyrimidine deaminase / 5-amino-6-(5-phosphoribosylamino)uracil reductase: ribD.
(4) 5-Amino-6-(5'-phospho-D-ribitylamino)uracil => 5-Amino-6-(1-D-ribitylamino)uracil. Reaction R07280. No gene is listed for this step.
(5) New starting compound: D-Ribulose 5-phosphate => L-3,4-Dihydroxybutan-2-one 4-phosphate. D-Ribulose 5-phosphate <=> L-3,4-Dihydroxybutan-2-one 4-phosphate + Formate (R07281, EC 4.1.99.12). Catalysed by 3,4-dihydroxy 2-butanone 4-phosphate synthase: ribB (RBH88_03735); 3,4-dihydroxy 2-butanone 4-phosphate synthase / GTP cyclohydrolase II: RBH88_05150.
(6) 5-Amino-6-(1-D-ribitylamino)uracil + L-3,4-Dihydroxybutan-2-one 4-phosphate => 6,7-Dimethyl-8-(D-ribityl)lumazine. 5-Amino-6-(1-D-ribitylamino)uracil + L-3,4-Dihydroxybutan-2-one 4-phosphate <=> 6,7-Dimethyl-8-(D-ribityl)lumazine + 2 H2O + Orthophosphate (R04457, EC 2.5.1.78). Catalysed by 6,7-dimethyl-8-ribityllumazine synthase: ribE (RBH88_05155).
(7) 6,7-Dimethyl-8-(D-ribityl)lumazine => Riboflavin. 2 6,7-Dimethyl-8-(D-ribityl)lumazine <=> Riboflavin + 5-Amino-6-(1-D-ribitylamino)uracil (R00066, EC 2.5.1.9). Catalysed by riboflavin synthase: RBH88_05145.
(8) Riboflavin => FMN. ATP + Riboflavin <=> ADP + FMN (R00549, EC 2.7.1.26). Catalysed by riboflavin kinase / FMN adenylyltransferase: ribF (RBH88_05305).
(9) FMN => FAD. ATP + FMN <=> Diphosphate + FAD (R00161, EC 2.7.7.2). Catalysed by riboflavin kinase / FMN adenylyltransferase: ribF.

## Further reactions
* Dimethylallyl diphosphate => Dimethylallyl phosphate. Dimethylallyl diphosphate + H2O <=> Dimethylallyl phosphate + Orthophosphate (R12896, EC 3.6.1.-). Catalysed by ADP-ribose diphosphatase: RBH88_05075.
* Prenol => Dimethylallyl phosphate. Prenol + ATP <=> Dimethylallyl phosphate + ADP (R12897, EC 2.7.1.-). Catalysed by hydroxyethylthiazole kinase: thiM (RBH88_09535).

## Compounds on the reference map, across all species
FAD; GTP; FMN; D-Ribulose 5-phosphate; Dimethylallyl diphosphate; Riboflavin; Ribitol; Reduced riboflavin; 5-Amino-6-(5'-phosphoribosylamino)uracil; 2,5-Diamino-6-(5-phospho-D-ribosylamino)pyrimidin-4(3H)-one; FADH2; Prenol; Lumichrome; Reduced FMN; Dimethylbenzimidazole; 6,7-Dimethyl-8-(D-ribityl)lumazine; 5-Amino-6-(5'-phospho-D-ribitylamino)uracil; 5-Amino-6-(1-D-ribitylamino)uracil; 7-Hydroxy-6-methyl-8-ribityllumazine; L-3,4-Dihydroxybutan-2-one 4-phosphate; 2-Amino-5-formylamino-6-(5-phospho-D-ribosylamino)pyrimidin-4(3H)-one; 2,5-Diamino-6-(5-phospho-D-ribitylamino)pyrimidin-4(3H)-one; Dimethylallyl phosphate; Prenylated FMNH2

This pathway is Riboflavin metabolism - Aminobacterium sp. MB27-C1.
KEGG pathway amiz00740
Class: Metabolism > Metabolism of cofactors and vitamins

## Related pathways
* Pentose phosphate pathway; Pentose and glucuronate interconversions; Purine metabolism; Porphyrin metabolism; Terpenoid backbone biosynthesis
